Arginine and proline metabolism in Photobacterium jeanii R 40508
Subsystem of EMBL GEMs Photobacterium jeanii R 40508, a genome-scale metabolic model of Photobacterium jeanii R 40508. It holds 30 reactions and 29 genes.
The model file names no subsystems; reactions are grouped by the subsystem or pathway that their identifiers have in BiGG, VMH, KEGG or MetaCyc, so a group may be only a fragment of its pathway.

- N2-Acetyl-L-ornithine + H2O → Acetate + Ornithine in the cytosol. Acetylornithine deacetylase (EC 3.5.1.16), encoded by WP_068331985.1.
- Carbamoyl phosphate + Ornithine ⇌ L-Citrulline + H+ + Phosphate in the cytosol. Ornithine carbamoyltransferase (EC 2.1.3.3), encoded by WP_068326561.1 or WP_068334676.1 or WP_068334871.1.
- L-Aspartate + ATP + L-Citrulline → AMP + N(omega)-(L-Arginino)succinate + H+ + Diphosphate in the cytosol. Argininosuccinate synthase (EC 6.3.4.5), encoded by WP_068330556.1 or WP_068330557.1.
- N(omega)-(L-Arginino)succinate ⇌ L-Arginine + Fumarate in the cytosol. Argininosuccinate lyase (EC 4.3.2.1), encoded by WP_068330557.1.
- L-Arginine + H+ → Agmatine + CO2 in the cytosol. Arginine decarboxylase (EC 4.1.1.19), encoded by WP_068328930.1.
- Agmatine + H2O → Putrescine + Urea in the cytosol. Agmatinase (EC 3.5.3.11), encoded by WP_068328932.1.
- 2-Oxoglutarate + Putrescine → 4-Aminobutanal + L-Glutamate in the cytosol. Putrescine Transaminase (EC 2.6.1.82), no gene assigned.
- Acetyl-CoA + L-Glutamate → N-Acetyl-L-glutamate + CoA + H+ in the cytosol. N-acetylglutamate synthase (EC 2.3.1.1), encoded by WP_068326218.1 or WP_068331463.1.
- N-Acetyl-L-glutamate + ATP → N-Acetyl-L-glutamyl 5-phosphate + ADP in the cytosol. Acetylglutamate kinase (EC 2.7.2.8), encoded by WP_068330555.1.
- N-Acetyl-L-glutamate 5-semialdehyde + NADP+ + Phosphate ⇌ N-Acetyl-L-glutamyl 5-phosphate + H+ + NADPH in the cytosol. N-acetyl-g-glutamyl-phosphate reductase (EC 1.2.1.38), encoded by WP_068330554.1.
- N2-Acetyl-L-ornithine + 2-Oxoglutarate ⇌ N-Acetyl-L-glutamate 5-semialdehyde + L-Glutamate in the cytosol. Acetylornithine transaminase (EC 2.6.1.11), encoded by WP_068330575.1.
- N-Acetyl-L-glutamate 5-semialdehyde + H2O → Acetate + L-Glutamate 5-semialdehyde in the cytosol. N-acetylornithine deacetylase, encoded by WP_068331985.1.
- L-Glutamate 5-semialdehyde → 1-Pyrroline-5-carboxylate + H+ + H2O in the cytosol. L-glutamate 5-semialdehyde dehydratase (spontaneous), spontaneous (no gene).
- 1-Pyrroline-5-carboxylate + 2 H2O + NAD+ → L-Glutamate + H+ + NADH in the cytosol. 1-pyrroline-5-carboxylate dehydrogenase (EC 1.5.1.12), encoded by WP_068334720.1.
- ATP + L-Glutamate → ADP + L-Glutamate 5-phosphate in the cytosol. Glutamate 5-kinase (EC 2.7.2.11), encoded by WP_068331529.1.
- L-Glutamate 5-phosphate + H+ + NADPH → L-Glutamate 5-semialdehyde + NADP+ + Phosphate in the cytosol. Glutamate-5-semialdehyde dehydrogenase (EC 1.2.1.41), encoded by WP_068331531.1.
- 1-Pyrroline-5-carboxylate + 2 H+ + NADPH → NADP+ + L-Proline in the cytosol. Pyrroline-5-carboxylate reductase (EC 1.5.1.2), encoded by WP_068325824.1.
- FAD + L-Proline → 1-Pyrroline-5-carboxylate + FADH2 + H+ in the cytosol. Proline dehydrogenase (EC 1.5.99.8), encoded by WP_068334720.1.
- L-Arginine + Succinyl-CoA → CoA + H+ + N2-Succinyl-L-arginine in the cytosol. Arginine succinyltransferase (EC 2.3.1.109), encoded by WP_068330576.1.
- 2 H+ + 2 H2O + N2-Succinyl-L-arginine → CO2 + 2 Ammonium + N2-Succinyl-L-ornithine in the cytosol. Succinylarginine dihydrolase (EC 3.5.3.23), encoded by WP_068330575.1 or WP_068335277.1.
- 2-Oxoglutarate + N2-Succinyl-L-ornithine → L-Glutamate + N2-Succinyl-L-glutamate 5-semialdehyde in the cytosol. Succinylornithine transaminase (EC 2.6.1.81), encoded by WP_068330575.1.
- H2O + NAD+ + N2-Succinyl-L-glutamate 5-semialdehyde → 2 H+ + NADH + N2-Succinyl-L-glutamate in the cytosol. Succinylglutamic semialdehyde dehydrogenase (EC 1.2.1.71), encoded by WP_068330577.1.
- H2O + N2-Succinyl-L-glutamate → L-Glutamate + Succinate in the cytosol. Succinylglutamate desuccinylase (EC 3.5.1.96), encoded by WP_068328113.1.
- H2O + L-Prolinylglycine → Glycine + L-Proline in the cytosol. Aminopeptidase (pro-gly), encoded by WP_068326585.1 or WP_068327580.1 or WP_068331218.1 or WP_084406598.1.
- L-Arginine + H+ → Agmatine + CO2 in the periplasm. Arginine decarboxylase (EC 4.1.1.19), encoded by WP_068328930.1.
- 2 ATP + L-Glutamine + H2O + Bicarbonate → 2 ADP + Carbamoyl phosphate + L-Glutamate + 2 H+ + Phosphate in the cytosol. Carbamoyl-phosphate synthase (glutamine-hydrolysing) (EC 6.3.5.5), encoded by WP_068331014.1 or WP_068331015.1 or (WP_068331014.1 and WP_068331015.1).
- H2O + NAD+ + Succinic semialdehyde → 2 H+ + NADH + Succinate in the cytosol. Succinate-semialdehyde dehydrogenase (NAD) (EC 1.2.1.24), encoded by WP_068332323.1.
- H2O + NADP+ + Succinic semialdehyde → 2 H+ + NADPH + Succinate in the cytosol. Succinate-semialdehyde dehydrogenase (NADP) (EC 1.2.1.79), encoded by WP_068332323.1.
- Glutathionylspermidine + H2O → Reduced glutathione + Spermidine in the cytosol. Glutathionylspermidine amidase (EC 3.5.1.-, 3.5.1.78), encoded by WP_068334994.1.
- ATP + Reduced glutathione + Spermidine → ADP + Glutathionylspermidine + H+ + Phosphate in the cytosol. Glutathionylspermidine synthetase (EC 6.3.1.8, 6.3.1.9), encoded by WP_068334994.1.

Genes: WP_068330555.1, WP_068326218.1, WP_068331463.1, WP_068331985.1, WP_068330575.1, WP_068328932.1, WP_068330554.1, WP_068326585.1, WP_068327580.1, WP_068331218.1, WP_084406598.1, WP_068328930.1, WP_068330557.1, WP_068330556.1, WP_068330576.1, WP_068331014.1, WP_068331015.1, WP_068331531.1, WP_068331529.1, WP_068334994.1, WP_068326561.1, WP_068334676.1, WP_068334871.1, WP_068334720.1, WP_068325824.1, WP_068335277.1, WP_068328113.1, WP_068330577.1, WP_068332323.1